Fbxo7
Organism: Rattus norvegicus (translated from human by orthology)
Identifier: Q68FS3
Protein name: F-box only protein 7

Regulation collected from pathway and interaction resources:
1. A0A0G2JSI8 regulates transcription of Fbxo7 [HTRIdb; PMID 20610535]
2. A0A8I5ZMQ8 induces transcription of Fbxo7 [DoRothEA-A, ORegAnno, PAZAR, DoRothEA confidence A; PMID 22951020]
3. Foxp3 regulates transcription of Fbxo7 [HTRIdb; PMID 20554955]
4. Phb1 (Prohibitin 1) induces transcription of Fbxo7 [GOA; PMID 26310625]
5. Phb1l2 induces transcription of Fbxo7 [GOA; PMID 26310625]
6. Binding partners, no direction known: A0A0G2K4X8 [BioGRID, HINT, HPRD, InnateDB, IntAct, Lit-BM-17, SPIKE; PMID 21378169, 10531035, 10531037, 16096642, 16278047, 20596027, 22632967, 24947323, 26496610, 27497298, 33961781, 25416956, 15145941, 27705803, 16189514]; Cul1 [HINT, InnateDB, SPIKE; PMID 16278047, 21145461, 26496610, 33961781, 17145710]; Psma2 [HINT, Lit-BM-17; PMID 27497298, 33961781]; Psma3 [HINT, IntAct; PMID 25910212, 25416956]; Psmf1 [HINT, IntAct, Lit-BM-17; PMID 18495667, 25910212, 26496610, 27497298, 33961781, 25416956, 31515488]